AGORA2 Bifidobacterium adolescentis ERR2221322: Alanine and aspartate metabolism
Organism: Bifidobacterium adolescentis ERR2221322
6 reactions and 6 genes.

1. Alanine Racemase, EC 5.1.1.1
   L-alanine <=> D-alanine  (cytosol)
   Genes: ERR2221322.contigs.RAST.CDS.1302
   Rhea 20252; KEGG R00401; MetaNetX MNXR95693

2. D-alanine--D-alanine ligase (EC 6.3.2.4)
   2 D-alanine + ATP => ADP + D-Alanyl-D-alanine + proton + hydrogenphosphate  (cytosol)
   MetaNetX MNXR614

3. Argininosuccinate Synthase, EC 6.3.4.5
   L-aspartate + ATP + L-citrulline => AMP + N(omega)-(L-Arginino)succinate + proton + Diphosphate  (cytosol)
   Genes: ERR2221322.contigs.RAST.CDS.810
   Rhea 10935; KEGG R01954; MetaNetX MNXR95949

4. Argininosuccinate Lyase, EC 4.3.2.1
   N(omega)-(L-Arginino)succinate <=> L-arginine + Fumarate  (cytosol)
   Genes: ERR2221322.contigs.RAST.CDS.811
   Rhea 24023; KEGG R01086; MetaNetX MNXR95948

5. Asparagine Synthase (Glutamine-Hydrolysing), EC 6.3.5.4
   L-aspartate + ATP + L-glutamine + Water => AMP + L-asparagine + L-glutamate + proton + Diphosphate  (cytosol)
   Rhea 12231; KEGG R00578; MetaNetX MNXR96059

6. Aspartate Transaminase, EC 2.6.1.1
   2-Oxoglutarate + L-aspartate <=> L-glutamate + Oxaloacetate  (cytosol)
   Genes: ERR2221322.contigs.RAST.CDS.1622 or ERR2221322.contigs.RAST.CDS.118 or ERR2221322.contigs.RAST.CDS.1571
   Rhea 21827; KEGG R00355; MetaNetX MNXR96079